Tetrahydrofolate biosynthesis in Roseibium marinum

Class: Cofactor biosynthesis. Proteins placed by automatic annotation (unreviewed entries).

Sub-pathway: 7,8-dihydrofolate from 2-amino-4-hydroxy-6-hydroxymethyl-7,8-dihydropteridine diphosphate and 4-aminobenzoate
Step 1 of 2: dihydropteroate synthase (EC 2.5.1.15). Genes: CLV41_106203 (A0A2S3USZ1)
  (7,8-dihydropterin-6-yl)methyl diphosphate + 4-aminobenzoate = 7,8-dihydropteroate + diphosphate [RHEA:19949]
Step 2 of 2: tetrahydrofolate synthase (EC 6.3.2.17). Genes: CLV41_102336 (A0A2S3UZ93)
  (6S)-5,6,7,8-tetrahydrofolyl-(gamma-L-Glu)(n) + L-glutamate + ATP = (6S)-5,6,7,8-tetrahydrofolyl-(gamma-L-Glu)(n+1) + ADP + phosphate + H(+) [RHEA:10580]

Sub-pathway: 5,6,7,8-tetrahydrofolate from 7,8-dihydrofolate
Step 1 of 1: dihydrofolate reductase (EC 1.5.1.3). Genes: CLV41_112101 (A0A2S3ULU0)
  (6S)-5,6,7,8-tetrahydrofolate + NADP(+) = 7,8-dihydrofolate + NADPH + H(+) [RHEA:15009]

Not placed at a step:
Other members. Genes: CLV41_106202 (A0A2S3US91)
